Fructose and mannose metabolism - Halothece sp. PCC 7418
KEGG pathway hao00051
Organism: Halothece sp. PCC 7418 (Prokaryotes > Bacteria > Cyanobacteriota > Halothece)
Genes are placed on KEGG's reference pathway by orthology. The organism may not use every step.
Class: Metabolism > Carbohydrate metabolism

## GDP-Man biosynthesis, Fru-6P => GDP-Man (module M01000, complete in this genome)
(1) D-Fructose 6-phosphate <=> D-Mannose 6-phosphate. D-Mannose 6-phosphate <=> D-Fructose 6-phosphate (R00772, EC 5.3.1.8). Catalysed by mannose-6-phosphate isomerase: PCC7418_0411, PCC7418_1377.
(2) D-Mannose 6-phosphate <=> D-Mannose 1-phosphate (R01818, EC 5.4.2.8). Catalysed by mannose-1-phosphate guanylyltransferase / phosphomannomutase: PCC7418_0726.
(3) D-Mannose 1-phosphate => GDP-mannose. GTP + D-Mannose 1-phosphate <=> Diphosphate + GDP-mannose (R00885, EC 2.7.7.13). Catalysed by mannose-1-phosphate guanylyltransferase: PCC7418_1014; mannose-1-phosphate guanylyltransferase: PCC7418_3595; mannose-1-phosphate guanylyltransferase / phosphomannomutase: PCC7418_0726.

## GDP-L-Fuc biosynthesis, GDP-Man => GDP-L-Fuc (module M01016, complete in this genome)
(1) GDP-mannose => GDP-4-dehydro-6-deoxy-D-mannose. GDP-mannose <=> GDP-4-dehydro-6-deoxy-D-mannose + H2O (R00888, EC 4.2.1.47). Catalysed by GDPmannose 4,6-dehydratase: PCC7418_3394.
(2) GDP-4-dehydro-6-deoxy-D-mannose => GDP-L-fucose. GDP-L-fucose + NADP+ <=> GDP-4-dehydro-6-deoxy-D-mannose + NADPH + H+ (R05692, EC 1.1.1.271). Catalysed by GDP-L-fucose synthase: PCC7418_3395.

## Further reactions
D-Fructose => D-Fructose 6-phosphate. ATP + D-Fructose <=> ADP + D-Fructose 6-phosphate (R00760, EC 2.7.1.4). Catalysed by fructokinase: PCC7418_2402.
D-Fructose 6-phosphate => D-Fructose 1,6-bisphosphate. ATP + D-Fructose 6-phosphate <=> ADP + D-Fructose 1,6-bisphosphate (R00756, EC 2.7.1.11). Catalysed by ATP-dependent phosphofructokinase / diphosphate-dependent phosphofructokinase: PCC7418_0564.
D-Fructose 1,6-bisphosphate => D-Fructose 6-phosphate. D-Fructose 1,6-bisphosphate + H2O <=> D-Fructose 6-phosphate + Orthophosphate (R00762, EC 3.1.3.11). Catalysed by fructose-1,6-bisphosphatase I: PCC7418_2167; fructose-1,6-bisphosphatase II / sedoheptulose-1,7-bisphosphatase: PCC7418_0733.
D-Fructose 6-phosphate <=> D-Fructose 1,6-bisphosphate. Diphosphate + D-Fructose 6-phosphate <=> Orthophosphate + D-Fructose 1,6-bisphosphate (R00764, EC 2.7.1.90). Catalysed by ATP-dependent phosphofructokinase / diphosphate-dependent phosphofructokinase: PCC7418_0564.
D-Fructose 1,6-bisphosphate <=> D-Glyceraldehyde 3-phosphate. D-Fructose 1,6-bisphosphate <=> Glycerone phosphate + D-Glyceraldehyde 3-phosphate (R01068, EC 4.1.2.13). Catalysed by fructose-bisphosphate aldolase, class I: PCC7418_2846; fructose-bisphosphate aldolase, class II: PCC7418_2847.
D-Glyceraldehyde 3-phosphate <=> Glycerone phosphate (R01015, EC 5.3.1.1). Catalysed by triosephosphate isomerase (TIM): PCC7418_0315.
D-Fructose 1-phosphate <=> Glycerone phosphate + D-Glyceraldehyde (R02568, EC 4.1.2.13). Catalysed by fructose-bisphosphate aldolase, class I: PCC7418_2846; fructose-bisphosphate aldolase, class II: PCC7418_2847.
GDP-mannose => GDP-D-mannuronate. GDP-mannose + H2O + 2 NAD+ <=> GDP-D-mannuronate + 2 NADH + 2 H+ (R00880, EC 1.1.1.132). Catalysed by GDP-mannose 6-dehydrogenase: PCC7418_0427.
GDP-D-mannuronate => (beta-D-Mannuronate)n. GDP-D-mannuronate + (beta-D-Mannuronate)n <=> (beta-D-Mannuronate)n + GDP (R08692, EC 2.4.1.33). Catalysed by mannuronan synthase: PCC7418_0426.

## Modules complete in this genome
GDP-L-Fuc biosynthesis, GDP-Man => GDP-L-Fuc (M01016)
GDP-Man biosynthesis, Fru-6P => GDP-Man (M01000)
